Glyoxylate cycle in Methylobacterium oryzihabitans

Class: Carbohydrate metabolism. Proteins placed by automatic annotation (unreviewed entries).

Sub-pathway: (S)-malate from isocitrate
Step 2 of 2: malate synthase (EC 2.3.3.9). Genes: glcB (EOE48_21725, A0A3S2V6H0)
  glyoxylate + acetyl-CoA + H2O = (S)-malate + CoA + H(+) [RHEA:18181]
